Phosphatidylethanolamine biosynthesis in Fusarium verticillioides 7600

Class: Phospholipid metabolism. Proteins placed by automatic annotation (unreviewed entries).

Sub-pathway: phosphatidylethanolamine from CDP-diacylglycerol
Step 1 of 2: CDP-diacylglycerol--serine O-phosphatidyltransferase (EC 2.7.8.8). Genes: FVEG_05046 (W7LWL6)
  a CDP-1,2-diacyl-sn-glycerol + L-serine = a 1,2-diacyl-sn-glycero-3-phospho-L-serine + CMP + H(+) [RHEA:16913]
Step 2 of 2: phosphatidylserine decarboxylase (EC 4.1.1.65). Genes: PSD2 (FVEG_02727, W7LY08), PSD1 (FVEG_07390, W7MRH7)
  a 1,2-diacyl-sn-glycero-3-phospho-L-serine + H(+) = a 1,2-diacyl-sn-glycero-3-phosphoethanolamine + CO2 [RHEA:20828]

Not placed at a step:
Other members. Genes: FVEG_11095 (W7MMJ9)
